Organism: Brachypodium distachyon
Source: MapMan bin assignment (PLAZA 5.0)

Biosynthetic protein (1):
- LOC100841709 (thiamine thiazole synthase 2, chloroplastic)

Hydoxyethylthiazole kinase (1):
Bradi2g12822

MapMan bin: Coenzyme metabolism > thiamine pyrophosphate biosynthesis > thiazole biosynthesis
Identifier: 7.2.2
Parent bin: Coenzyme metabolism > thiamine pyrophosphate biosynthesis
Child terms with annotated genes: Coenzyme metabolism > thiamine pyrophosphate biosynthesis > thiazole biosynthesis > biosynthetic protein (Thi4) (1); Coenzyme metabolism > thiamine pyrophosphate biosynthesis > thiazole biosynthesis > hydoxyethylthiazole kinase (1)
